S-adenosyl-L-methionine biosynthesis in Desulfotomaculum nigrificans CO-1-SRB

Class: Amino-acid biosynthesis. Proteins placed by automatic annotation (unreviewed entries).

Sub-pathway: S-adenosyl-L-methionine from L-methionine
Step 1 of 1: methionine adenosyltransferase (EC 2.5.1.6). Genes: metK (Desca_2568, F6B518)
  L-methionine + ATP + H2O = S-adenosyl-L-methionine + phosphate + diphosphate [RHEA:21080]
